7,8-dihydroneopterin triphosphate biosynthesis in Oceanicoccus sagamiensis

Class: Cofactor biosynthesis. Proteins placed by automatic annotation (unreviewed entries).

Sub-pathway: 7,8-dihydroneopterin triphosphate from GTP
Step 1 of 1: GTP cyclohydrolase I (EC 3.5.4.16). Genes: folE (BST96_11240, A0A1X9NAJ4), folE (BST96_19635, A0A1X9NQL8)
  GTP + H2O = 7,8-dihydroneopterin 3'-triphosphate + formate + H(+) [RHEA:17473]
